Organism: Homo sapiens
Category: Metabolite Pathway / Metabolic

## Description
4-(methylsulfanyl)-2-oxobutanoylcarnitine is an acylcarnitine. The general role of acylcarnitines is to transport acyl-groups, organic acids and fatty acids, from the cytoplasm into the mitochondria so that they can be broken down to produce energy. As part of this process, 4-(methylsulfanyl)-2-oxobutanoic acid is first transported into the cell via the long-chain fatty acid transport protein 1 (FATP1). Once inside the cell it undergoes a reaction to form an acyl-CoA derivative called 4-(methylsulfanyl)-2-oxobutanoyl-CoA. This reaction is facilitated by the long-chain fatty-acid CoA ligase 1 protein, which adds a CoA moiety to appropriate acyl groups. Many acyl-CoA groups will then further react with other zwitterionic compounds such as carnitine (to form acylcarnitines) and amino acids (to form acyl amides). The carnitine needed to form acylcarnitines inside the cell is transported into the cell by the organic cation/carnitine transporter 2. In forming an acylcarnitine derivative, 4-(methylsulfanyl)-2-oxobutanoyl-CoA reacts with L-carnitine to form 4-(methylsulfanyl)-2-oxobutanoylcarnitine. This reaction is catalyzed by carnitine O-palmitoyltransferase. This enzyme resides in the mitochondrial outer membrane. While this reaction takes place, the 4-(methylsulfanyl)-2-oxobutanoylcarnitine is moved into the mitochondrial intermembrane space. Following the reaction, the newly synthesized acylcarnitine is transported into the mitochondrial matrix by a mitochondrial carnitine/acylcarnitine carrier protein found in the mitochondrial inner membrane. Once in the matrix, 4-(methylsulfanyl)-2-oxobutanoylcarnitine can react with the carnitine O-palmitoyltransferase 2 enzyme found in the mitochondrial inner membrane to once again form 4-(methylsulfanyl)-2-oxobutanoyl-CoA and L-carnitine. 4-(methylsulfanyl)-2-oxobutanoyl-CoA then enters into the mitochondrial beta-oxidation pathway to form aceytl-CoA. Acetyl-CoA can go on to enter the TCA cycle, or it can react with L-carnitine to form L-acetylcarnitine in a reaction catalyzed by Carnitine O-acetyltransferase. This reaction can occur in both directions, and L-acetylcarnitine and CoA can react to form acetyl-CoA and L-carnitine in certain circumstances. Finally, acetyl-CoA in the cytosol can be catalyzed by acetyl-CoA carboxylase 1 to form malonyl-CoA, which inhibits the action of carnitine O-palmitoyltransferase 1, thereby preventing 4-(methylsulfanyl)-2-oxobutanoylcarnitine from forming and thereby preventing it from being transported into the mitochondria.

## Reactions among these elements
1. Malonyl-CoA => Acetyl-CoA + Carbon dioxide; enzyme: Malonyl-CoA decarboxylase, mitochondrial (MLYCD)
2. Acetyl-CoA + L-Carnitine <=> L-Acetylcarnitine + Coenzyme A; enzyme: Carnitine O-acetyltransferase (CRAT)
3. L-Acetylcarnitine + L-Carnitine => Acetyl-CoA + Coenzyme A; enzyme: Carnitine O-acetyltransferase (CRAT)
4. Acetyl-CoA => Malonyl-CoA; enzyme: Acetyl-CoA carboxylase 1 (ACACA)

## Proteins
Carnitine O-palmitoyltransferase 1, liver isoform (CPT1A, P50416); Long-chain fatty acid transport protein 1 (SLC27A1, Q6PCB7); Mitochondrial carnitine/acylcarnitine carrier protein (SLC25A20, O43772); Long-chain-fatty-acid--CoA ligase 1 (ACSL1, P33121); Acetyl-CoA carboxylase 1 (ACACA, Q13085); Malonyl-CoA decarboxylase, mitochondrial (MLYCD, O95822); Carnitine O-palmitoyltransferase 2, mitochondrial (CPT2, P23786); Carnitine O-acetyltransferase (CRAT, P43155); Transporter

## Genes in the diagram
SLC22A5

## Compounds and other labels in the diagram
Acetyl-CoA; Adenosine monophosphate; Adenosine triphosphate; Biotin; Carbon dioxide; Coenzyme A; Fatty Acids; L-Acetylcarnitine; L-Carnitine; Magnesium; Malonyl-CoA; Manganese; Pyrophosphate

## References
PMID 1607358, PMID 8584017, PMID 14702039, PMID 12189492, PMID 7892212

Pathway: Acylcarnitine 4-(methylsulfanyl)-2-oxobutanoylcarnitine (SMP0123536, PW124992)